One subsystem of Roseitalea-porphyridii (paromita98/RECONSTRUCTION-OF-GENOME-SCALE-METABOLIC-MODEL), a genome-scale metabolic model of Roseitalea porphyridii: 5 reactions and 3 genes.

reaction | equation | compartment | EC | gene rule | PMID
Malonyl-CoA:[acyl-carrier-protein] S-malonyltransferase | Malonyl-CoA + ACP -> CoA + Malonyl-acyl-carrierprotein- | cytosol | 2.3.1.86 | NZ_CP036532_1_441983_443503 or NZ_CP036532_1_918124_916592 | -
myristate-[acyl-carrier-protein] ligase | ATP + ACP + Myristic acid -> PPi + H+ + AMP + Myristoyl-ACP | cytosol | 6.2.1.20 | NZ_CP036532_1_1318342_1316324 | -
laurate-[acyl-carrier-protein] ligase | ATP + ACP + ddca -> PPi + H+ + AMP + Dodecanoyl-ACP | cytosol | 6.2.1.20 | NZ_CP036532_1_1318342_1316324 | -
acyl-[acyl-carrier-protein] synthetase  (n-C10:0) | ATP + ACP + Decanoate -> PPi + H+ + AMP + Decanoyl-ACP | cytosol | 6.2.1.20 | NZ_CP036532_1_1318342_1316324 | -
acyl-[acyl-carrier-protein] synthetase  (n-C8:0) | ATP + ACP + octanoate -> PPi + H+ + AMP + Octanoyl-ACP | cytosol | 6.2.1.20 | NZ_CP036532_1_1318342_1316324 | -

Genes: NZ_CP036532_1_441983_443503, NZ_CP036532_1_918124_916592, NZ_CP036532_1_1318342_1316324

Subsystem: mycobactin biosynthesis